# Propanoate metabolism - Maioricimonas rarisocia
KEGG pathway mri00640
Organism: Maioricimonas rarisocia (Prokaryotes > Bacteria > Planctomycetota > Maioricimonas)
Derived from the reference map by orthology, which does not show that the pathway is active here.
Class: Metabolism > Carbohydrate metabolism

Reactions:
* Propenoyl-CoA <=> 3-Hydroxypropionyl-CoA. 3-Hydroxypropionyl-CoA <=> Propenoyl-CoA + H2O (R03045, EC 4.2.1.17). Catalysed by 3-hydroxyacyl-CoA dehydrogenase / enoyl-CoA hydratase / 3-hydroxybutyryl-CoA epimerase: fadJ (Mal4_38570).
* Oxaloacetate + Propanoyl-CoA <=> 2-Methylcitrate. 2-Methylcitrate + CoA <=> Propanoyl-CoA + Oxaloacetate + H2O (R00931, EC 2.3.3.5). Catalysed by 2-methylcitrate synthase: citZ (Mal4_45150).
* (Z)-But-2-ene-1,2,3-tricarboxylate <=> (2S,3R)-3-Hydroxybutane-1,2,3-tricarboxylate. (2S,3R)-3-Hydroxybutane-1,2,3-tricarboxylate <=> (Z)-But-2-ene-1,2,3-tricarboxylate + H2O (R04425, EC 4.2.1.99). Catalysed by aconitate hydratase A / 2-methylisocitrate dehydratase: acn (Mal4_15300).
* Propanoyl-CoA <=> Propionyladenylate. Propionyladenylate + CoA <=> AMP + Propanoyl-CoA (R00926, EC 6.2.1.1). Catalysed by acetyl-CoA synthetase: acsA (Mal4_15720).
* Propionyladenylate <=> Propanoate. ATP + Propanoate <=> Diphosphate + Propionyladenylate (R01354, EC 6.2.1.1). Catalysed by acetyl-CoA synthetase: acsA.
* Propanoyl phosphate <=> Propanoyl-CoA. Propanoyl-CoA + Orthophosphate <=> Propanoyl phosphate + CoA (R00921, EC 2.3.1.8). Catalysed by putative phosphotransacetylase: pduL (Mal4_37690).
* Enzyme N6-(dihydrolipoyl)lysine => Enzyme N6-(lipoyl)lysine. Enzyme N6-(dihydrolipoyl)lysine + NAD+ <=> Enzyme N6-(lipoyl)lysine + NADH + H+ (R07618, EC 1.8.1.4). Catalysed by dihydrolipoyl dehydrogenase: lpd3 (Mal4_26920), lpdA (Mal4_41210).
* Propanoate <=> Propanoyl phosphate. ATP + Propanoate <=> ADP + Propanoyl phosphate (R01353, EC 2.7.2.1). Catalysed by acetate kinase: ackA_1 (Mal4_34310), ackA_2 (Mal4_37660).
* Propenoyl-CoA => Propanoyl-CoA. Propanoyl-CoA + NADP+ <=> Propenoyl-CoA + NADPH + H+ (R00919, EC 1.3.1.-). Catalysed by acrylyl-CoA reductase (NADPH): acuI (Mal4_22080).
* Acetyl-CoA => Malonyl-CoA. ATP + Acetyl-CoA + HCO3- <=> ADP + Orthophosphate + Malonyl-CoA (R00742, EC 6.4.1.2). Catalysed by acetyl-CoA carboxylase, biotin carboxylase subunit: accC (Mal4_28790); acetyl-CoA carboxylase carboxyl transferase subunit alpha: accA (Mal4_13600); acetyl-CoA carboxylase carboxyl transferase subunit beta: accD (Mal4_10440); acetyl-CoA carboxylase biotin carboxyl carrier protein: accB (Mal4_28780), Mal4_30880.
* Succinate <=> Succinyl-CoA. ATP + Succinate + CoA <=> ADP + Orthophosphate + Succinyl-CoA (R00405, EC 6.2.1.5). Catalysed by succinyl-CoA synthetase alpha subunit: sucD_1 (Mal4_08660); succinyl-CoA synthetase beta subunit: sucC (Mal4_08670).
* 2-Hydroxybutanoic acid <=> 2-Oxobutanoate. 2-Hydroxybutanoic acid + NAD+ <=> 2-Oxobutanoate + NADH + H+ (R01000, EC 1.1.1.27). Catalysed by L-lactate dehydrogenase: ldh (Mal4_37580).
